AGORA2 Ruminococcus bicirculans 80 3: Glyoxylate and dicarboxylate metabolism
Organism: Ruminococcus bicirculans 80 3
3 reactions and 6 genes.

1. lacaldehyde reductase (S-propane-1,2-diol forming), EC 1.1.1.77
   H+ + (S)-lactaldehyde + NADH ⇌ (S)-propane-1,2-diol + NAD+  (cytosol)
   Genes: 1160721.6.peg.816

2. Phosphoglycolate Phosphatase, EC 3.1.3.18
   2-phosphonatoglycolate(3-) + H2O → glycolate + phosphate  (cytosol)
   Genes: 1160721.6.peg.2194 or 1160721.6.peg.706 or 1160721.6.peg.922

3. L(+)-tartrate dehydratase, EC 4.2.1.32
   L-tartrate → H2O + Oxaloacetate  (cytosol)
   Genes: 1160721.6.peg.301 or 1160721.6.peg.100